Pyruvate oxidation in Ignisphaera aggregans DSM 17230

Genome GCA_000145985.1 (Crenarchaeota); 4 of 10 orthologous groups present.

- PorA, Pyruvate:ferredoxin oxidoreductase or related 2-oxoacid:ferredoxin oxidoreductase, alpha subunit (COG0674; EC 1.2.7.1): Igag_1136 (ADM27948.1, 398 aa), Igag_1337 (ADM28140.1, 639 aa)
- PorB, Pyruvate:ferredoxin oxidoreductase or related 2-oxoacid:ferredoxin oxidoreductase, beta subunit (COG1013; EC 1.2.7.1): Igag_1137 (ADM27949.1, 319 aa), Igag_1336 (ADM28139.1, 315 aa)
- PorG, Pyruvate:ferredoxin oxidoreductase or related 2-oxoacid:ferredoxin oxidoreductase, gamma subunit (COG1014; EC 1.2.7.1): Igag_1134 (ADM27946.1, 186 aa), Igag_1337 (ADM28140.1, 639 aa)
- PorD, Pyruvate:ferredoxin oxidoreductase or related 2-oxoacid:ferredoxin oxidoreductase, delta subunit (COG1144; EC 1.2.7.1): Igag_1135 (ADM27947.1, 107 aa)
Not found in this genome: AcoB (COG0022), AceF (COG0508), AcoA (COG1071), PflD (COG1882), AceE (COG2609), PDC1 (COG3961)
